L-threonine degradation via oxydo-reductase pathway in Streptomyces corynorhini

Class: Amino-acid degradation. Proteins placed by automatic annotation (unreviewed entries).

Sub-pathway: glycine from L-threonine
Step 1 of 2: L-threonine 3-dehydrogenase (EC 1.1.1.103). Genes: tdh (DVH02_32960, A0A370ATT8)
  L-threonine + NAD(+) = (2S)-2-amino-3-oxobutanoate + NADH + H(+) [RHEA:13161]
Step 2 of 2: glycine C-acetyltransferase (EC 2.3.1.29). Genes: kbl (DVH02_32965, A0A370AW48)
  glycine + acetyl-CoA = (2S)-2-amino-3-oxobutanoate + CoA [RHEA:20736]
